L-threonine biosynthesis in Thermoanaerobacterium xylanolyticum LX-11

Class: Amino-acid biosynthesis. Proteins placed by automatic annotation (unreviewed entries).

Sub-pathway: L-threonine from L-aspartate
Step 1 of 5: aspartate kinase (EC 2.7.2.4). Genes: Thexy_1274 (F6BFG8)
  L-aspartate + ATP = 4-phospho-L-aspartate + ADP [RHEA:23776]
Step 2 of 5: aspartate-semialdehyde dehydrogenase (EC 1.2.1.11). Genes: asd (Thexy_1656, F6BI11)
  L-aspartate 4-semialdehyde + phosphate + NADP(+) = 4-phospho-L-aspartate + NADPH + H(+) [RHEA:24284]
Step 3 of 5: homoserine dehydrogenase (EC 1.1.1.3). Genes: Thexy_2263 (F6BLR4)
  L-homoserine + NADP(+) = L-aspartate 4-semialdehyde + NADPH + H(+) [RHEA:15761]
Step 4 of 5: homoserine kinase (EC 2.7.1.39). Genes: thrB (Thexy_2261, F6BLR2)
  L-homoserine + ATP = O-phospho-L-homoserine + ADP + H(+) [RHEA:13985]
Step 5 of 5: threonine synthase (EC 4.2.3.1). Genes: Thexy_2262 (F6BLR3)
  O-phospho-L-homoserine + H2O = L-threonine + phosphate [RHEA:10840]
